Trehalose biosynthesis in Stutzerimonas nosocomialis

Class: Glycan biosynthesis. Proteins placed by automatic annotation (unreviewed entries).

Member: alpha,alpha-trehalose-phosphate synthase (UDP-forming) (EC 2.4.1.15). Genes: otsA (DN820_21305, A0A5R9Q9K9)
  D-glucose 6-phosphate + UDP-alpha-D-glucose = alpha,alpha-trehalose 6-phosphate + UDP + H(+) [RHEA:18889]
Member: trehalose-phosphatase (EC 3.1.3.12). Genes: otsB (DN820_21310, A0A5R9Q8B9)
  alpha,alpha-trehalose 6-phosphate + H2O = alpha,alpha-trehalose + phosphate [RHEA:23420]
Other members. Genes: treZ (DN820_20330, A0A5R9Q9S1)
